# ABC transporters - Agrilactobacillus fermenti
KEGG pathway afk02010
Organism: Agrilactobacillus fermenti (Prokaryotes > Bacteria > Bacilli > Agrilactobacillus)
The steps and any description are KEGG's general ones. This genome's genes are matched to them by orthology.
Only part of this genome's gene assignments is listed here.
Class: Environmental Information Processing > Membrane transport

The ATP-binding cassette (ABC) transporters form one of the largest known protein families, and are widespread in bacteria, archaea, and eukaryotes. They couple ATP hydrolysis to active transport of a wide variety of substrates such as ions, sugars, lipids, sterols, peptides, proteins, and drugs. The structure of a prokaryotic ABC transporter usually consists of three components; typically two integral membrane proteins each having six transmembrane segments, two peripheral proteins that bind and hydrolyze ATP, and a periplasmic (or lipoprotein) substrate-binding protein. Many of the genes for the three components form operons as in fact observed in many bacterial and archaeal genomes. On the other hand, in a typical eukaryotic ABC transporter, the membrane spanning protein and the ATP-binding protein are fused, forming a multi-domain protein with the membrane-spanning domain (MSD) and the nucleotide-binding domain (NBD).

Interactions and regulation (reference wiring, genes placed by orthology):
* Key: -> activation, -| inhibition, => induced expression, =| repressed expression, --- binding, -+- dissociation, ..> indirect effect, -/- lost interaction, ... state change.
* Orthophosphate is linked to the complex of pstA + pstC (relation type not given)
* L-Glutamine is linked to ACNAN0_03705 [glnQ] (relation type not given)
* Orthophosphoric monoester is linked to the complex of phnC + ACNAN0_01645 [phnE] + ACNAN0_01635 [phnD] (relation type not given)
* L-Aspartate/L-Glutamate/L-Glutamine is linked to ACNAN0_02060 [peb1A] (relation type not given)
* Hemine is linked to ACNAN0_12475 [hrtA] (relation type not given)
* L-Cystine is linked to the complex of ACNAN0_05255 [tcyM] + ACNAN0_05245 [tcyK] (relation type not given)
* Maltose/Maltodextrin is linked to ACNAN0_09380 [msmX] (relation type not given)
* Galactose oligosaccharide/Cyclomaltodextrin/Maltodextrin is linked to ACNAN0_09380 [msmX] (relation type not given)
* L-Valine/L-Leucine/L-Isoleucine is linked to ACNAN0_12745 [livK] (relation type not given)
* Melibiose/Raffinose/Isomaltotriose is linked to ACNAN0_09380 [msmX] (relation type not given)
* Mannitol/D-Sorbitol is linked to ACNAN0_09380 [msmX] (relation type not given)
* D-Methionine is linked to ACNAN0_04700 [metI] (relation type not given)
* Sucrose/Maltose/alpha,alpha-Trehalose is linked to ACNAN0_09380 [msmX] (relation type not given)
* Oligopeptide is linked to opp3b (relation type not given)
* Cellobiose is linked to ACNAN0_09380 [msmX] (relation type not given)
* alpha-1,5-L-Arabinobiose/alpha-1,5-L-Arabinotriose/alpha-1,5-L-Arabinotetraose is linked to ACNAN0_09380 [msmX] (relation type not given)
* Chitobiose is linked to ACNAN0_09380 [msmX] (relation type not given)
* D-Glucose/D-Mannose is linked to ACNAN0_09380 [msmX] (relation type not given)
* Biotin is linked to the complex of ACNAN0_09475 [ecfT] + ACNAN0_09480 [ecfA2] (relation type not given)
* sn-Glycerol 3-phosphate is linked to ACNAN0_10185 [ugpA] (relation type not given)

Genes:
* ACNAN0_12745: ABC transporter substrate-binding protein [K01999]
* pstC (ACNAN0_03580): phosphate transport system permease protein [K02037]
* pstA (ACNAN0_03585): phosphate transport system permease protein [K02038]
* phnC (ACNAN0_01640): phosphonate transport system ATP-binding protein [K02041; EC 7.3.2.2]
* ACNAN0_01645: ABC transporter permease subunit [K02042]
* ACNAN0_01635: phosphate/phosphite/phosphonate ABC transporter substrate-binding protein [K02044]
* ACNAN0_04700: methionine ABC transporter permease [K02072]
* ACNAN0_10185: carbohydrate ABC transporter permease [K05814]
* ftsX (ACNAN0_03555): cell division transport system permease protein [K09811]
* ftsE (ACNAN0_03550): cell division transport system ATP-binding protein [K09812]
* ACNAN0_12475: ABC transporter ATP-binding protein [K09814; EC 7.6.2.-]
* ACNAN0_03705: amino acid ABC transporter ATP-binding protein [K10038; EC 7.4.2.1]
* ACNAN0_02060: transporter substrate-binding domain-containing protein [K10039]
* ACNAN0_09380: ABC transporter ATP-binding protein [K10112; EC 7.5.2.-]
* opp3b (ACNAN0_02045): oligopeptide transport system permease protein [K15581]
* cydC (ACNAN0_03045): ATP-binding cassette, subfamily C, bacterial CydC [K16012]
* cydD (ACNAN0_03050): ATP-binding cassette, subfamily C, bacterial CydD [K16013]
* ACNAN0_09475: energy-coupling factor transporter transmembrane component T family protein [K16785]
* ACNAN0_09480: energy-coupling factor ABC transporter ATP-binding protein [K16787; EC 7.-.-.-]
* ACNAN0_05245: transporter substrate-binding domain-containing protein [K16957]
* ACNAN0_05255: amino acid ABC transporter permease [K16959]
* ACNAN0_08130: ABC transporter ATP-binding protein [K18887]
* ACNAN0_09360: hypothetical protein [K20491]
* ACNAN0_09365: ABC transporter permease [K20492]
